Chromatin organisation > post-translational histone modification > histone phosphorylation
Arabidopsis thaliana, MapMan bin assignment (PLAZA 5.0)

Identifier: 12.3.5
Parent bin: Chromatin organisation > post-translational histone modification
Child terms with annotated genes: Chromatin organisation > post-translational histone modification > histone phosphorylation > protein kinase (AURORA) (3); Chromatin organisation > post-translational histone modification > histone phosphorylation > protein kinase (MLK) (5); Chromatin organisation > post-translational histone modification > histone phosphorylation > protein kinase (Haspin) (1)

Chromatin organisation > post-translational histone modification > histone phosphorylation > protein kinase (AURORA) (3):
- AUR2 (ataurora2)
- AUR3 (ataurora3)
- AUR1 (ataurora1)

Chromatin organisation > post-translational histone modification > histone phosphorylation > protein kinase (MLK) (5):
- AT3G03930 (kinase-like protein)
- AT3G03940 (Protein kinase family protein)
- AT5G18190 (Protein kinase family protein)
- AT3G13670 (Protein kinase family protein)
- AT2G25760 (Protein kinase family protein)

Chromatin organisation > post-translational histone modification > histone phosphorylation > protein kinase (Haspin) (1):
Haspin
